Tetrahydrofolate interconversion in Lottiidibacillus patelloidae

Class: One-carbon metabolism. Proteins placed by automatic annotation (unreviewed entries).

Member: glycine hydroxymethyltransferase (EC 2.1.2.1). Genes: glyA (CIB95_11235, A0A263BST7)
  (6R)-5,10-methylene-5,6,7,8-tetrahydrofolate + glycine + H2O = (6S)-5,6,7,8-tetrahydrofolate + L-serine [RHEA:15481]
Member: formate--tetrahydrofolate ligase (EC 6.3.4.3). Genes: fhs (CIB95_08245, A0A263BUR9)
  (6S)-5,6,7,8-tetrahydrofolate + formate + ATP = (6R)-10-formyltetrahydrofolate + ADP + phosphate [RHEA:20221]
Member: methylenetetrahydrofolate dehydrogenase (NADP(+)) (EC 1.5.1.5); methenyltetrahydrofolate cyclohydrolase (EC 3.5.4.9). Genes: folD (CIB95_12450, A0A263BR95), folD (CIB95_04430, A0A263BV44)
  (6R)-5,10-methylene-5,6,7,8-tetrahydrofolate + NADP(+) = (6R)-5,10-methenyltetrahydrofolate + NADPH [RHEA:22812]
  (6R)-5,10-methenyltetrahydrofolate + H2O = (6R)-10-formyltetrahydrofolate + H(+) [RHEA:23700]
